Monobactam biosynthesis - Shewanella rhizosphaerae
KEGG pathway srhs00261
Organism: Shewanella rhizosphaerae (Prokaryotes > Bacteria > other Gammaproteobacteria > Shewanella)
Projected from a reference pathway through KEGG orthologs, so not all of it need apply to this organism.
Class: Metabolism > Biosynthesis of other secondary metabolites

[Reactions]
  L-Aspartate => 4-Phospho-L-aspartate. ATP + L-Aspartate <=> ADP + 4-Phospho-L-aspartate (R00480, EC 2.7.2.4). Catalysed by aspartate kinase: lysC (K0I63_04040); bifunctional aspartokinase / homoserine dehydrogenase 1: thrA (K0I63_05460); bifunctional aspartokinase / homoserine dehydrogenase 2: K0I63_02640.
  Sulfate => Adenylyl sulfate. ATP + Sulfate <=> Diphosphate + Adenylyl sulfate (R00529, EC 2.7.7.4). Catalysed by sulfate adenylyltransferase subunit 1: cysN (K0I63_07145); sulfate adenylyltransferase subunit 2: cysD (K0I63_07140).
  Pyruvate + L-Aspartate 4-semialdehyde => (2S,4S)-4-Hydroxy-2,3,4,5-tetrahydrodipicolinate. L-Aspartate 4-semialdehyde + Pyruvate <=> (2S,4S)-4-Hydroxy-2,3,4,5-tetrahydrodipicolinate + H2O (R10147, EC 4.3.3.7). Catalysed by 4-hydroxy-tetrahydrodipicolinate synthase: dapA (K0I63_09555).
  (2S,4S)-4-Hydroxy-2,3,4,5-tetrahydrodipicolinate => 2,3,4,5-Tetrahydrodipicolinate. 2,3,4,5-Tetrahydrodipicolinate + NAD+ + H2O <=> (2S,4S)-4-Hydroxy-2,3,4,5-tetrahydrodipicolinate + NADH + H+ (R04198, EC 1.17.1.8). Catalysed by 4-hydroxy-tetrahydrodipicolinate reductase: dapB (K0I63_14695).
  (2S,4S)-4-Hydroxy-2,3,4,5-tetrahydrodipicolinate => 2,3,4,5-Tetrahydrodipicolinate. 2,3,4,5-Tetrahydrodipicolinate + NADP+ + H2O <=> (2S,4S)-4-Hydroxy-2,3,4,5-tetrahydrodipicolinate + NADPH + H+ (R04199, EC 1.17.1.8). Catalysed by 4-hydroxy-tetrahydrodipicolinate reductase: dapB.

[Other genes on the map]
  K0I63_11960: aspartate-semialdehyde dehydrogenase [K00133; EC 1.2.1.11]
